MapMan bin: Redox homeostasis > glutathione-based redox regulation > glutathione S-transferase activities > class TCHQD glutathione S-transferase
Species: Calamus simplicifolius
Database: MapMan bin assignment (PLAZA 5.0)
Identifier: 10.3.3.6
Parent bin: Redox homeostasis > glutathione-based redox regulation > glutathione S-transferase activities

Genes assigned to this bin (1):
- CALSI_Maker00050523
